Organism: Rattus norvegicus (translated from human by orthology)
Evidence: text mining, prediction, high-throughput screens or automatic expansion of pathway diagrams; not curated as such by hand

Text-mined or predicted regulation:
- Transcription factors without a cited paper, each regulates transcription of [this gene product]: Egr1, Hnf4a [PAZAR, DoRothEA confidence D]

Target: Sgtb
Identifier: Q80W98
Protein name: Small glutamine-rich tetratricopeptide repeat-containing protein beta